# RNA polymerase - Scheffersomyces stipitis
KEGG pathway pic03020
Organism: Scheffersomyces stipitis (Eukaryotes > Fungi > Ascomycetes > Pichiomycetes)
Projected from a reference pathway through KEGG orthologs, so not all of it need apply to this organism.
Class: Genetic Information Processing > Transcription

[Genes]
RPB140 (PICST_34146): DNA-dependent RNA polymerase II [K03010; EC 2.7.7.6]
RPO21 (PICST_75374): DNA-directed RNA polymerase II largest subunit (RNA polymerase II subunit 1) (B220) [K03006; EC 2.7.7.6]
RPB3 (PICST_80709): 45 kDa subunit of RNA polymerase II [K03011]
RBP11 (PICST_62535): RNA polymerase II core subunit [K03008]
RPB4 (PICST_58607): RNA polymerase II fourth largest subunit [K03012]
RPB7 (PICST_28240): RNA polymerase II subunit [K03015]
RPB9 (PICST_61635): DNA-directed RNA polymerase II [K03017]
RET1 (PICST_87381): DNA-directed RNA polymerase III [K03021; EC 2.7.7.6]
RPO31 (PICST_66237): DNA-directed RNA polymerase III subunit C1 (RPO31) [K03018; EC 2.7.7.6]
RPC19 (PICST_65363): RNA polymerase I and III subunit [K03020]
RPC40 (PICST_74652): RNA polymerase III (C) subunit [K03027]
RPC82 (PICST_82840): subunit of RNA polymerase III (C) [K03023]
RPC53 (PICST_85953): RNA polymerase III (C) subunit [K03026]
PICST_32473: RNA polymerase III subunit [K14721]
RPC34 (PICST_45576): 34-kDa subunit of RNA polymerase III (C) [K03025]
RPC31 (PICST_43548): DNA-directed RNA polymerase III subunit, HMG-like [K03024]
RPC25 (PICST_34242): subunit of RNA polymerase III [K03022]
PICST_54117: predicted protein [K25304]
RPC11 (PICST_47067): RNA polymerase III C11 subunit [K03019]
RPA135 (PICST_77977): DNA-directed RNA polymerase I [K03002; EC 2.7.7.6]
RPA190 (PICST_73507): alpha subunit of RNA polymerase I [K02999; EC 2.7.7.6]
RPA12 (PICST_48804): DNA-directed RNA polymerase I subunit A12 (RPA12) [K03000]
RPS34 (PICST_40538): DNA-directed RNA polymerase I subunit A34 [K03003]
RPS43 (PICST_46661): DNA-dependent RNA polymerase I subunit A43 [K03004]
RPA49 (PICST_88096): RNA polymerase I alpha subunit [K03005]
RPB5 (PICST_53602): DNA-directed RNA polymerases II 24 kDa polypeptide (RNA polymerase II subunit 5) [K03013]
RPO26 (PICST_60409): subunit common to RNA polymerases I, II, and III [K03014]
RPB8 (PICST_87046): 16-kDa RNA polymerase subunit (common to polymerases I, II and III) [K03016]
RPC10 (PICST_37319): DNA-directed RNA polymerases small subunit [K03009]
RPB10 (PICST_37912): DNA-directed RNA Polymerase II subunit L [K03007]
